A KEGG organism pathway
Organism: Acidihalobacter ferrooxydans (Prokaryotes > Bacteria > other Gammaproteobacteria > Acidihalobacter)
Projected from a reference pathway through KEGG orthologs, so not all of it need apply to this organism.

## Reaction sequence 1
(1) L-Aspartate => 4-Phospho-L-aspartate. ATP + L-Aspartate <=> ADP + 4-Phospho-L-aspartate (R00480, EC 2.7.2.4). Catalysed by aspartate kinase: BW247_03330.
(2) 4-Phospho-L-aspartate => L-Aspartate 4-semialdehyde. L-Aspartate 4-semialdehyde + Orthophosphate + NADP+ <=> 4-Phospho-L-aspartate + NADPH + H+ (R02291, EC 1.2.1.11). Catalysed by aspartate-semialdehyde dehydrogenase: BW247_09810.
(3) L-Aspartate 4-semialdehyde => (2S,4S)-4-Hydroxy-2,3,4,5-tetrahydrodipicolinate. L-Aspartate 4-semialdehyde + Pyruvate <=> (2S,4S)-4-Hydroxy-2,3,4,5-tetrahydrodipicolinate + H2O (R10147, EC 4.3.3.7). Catalysed by 4-hydroxy-tetrahydrodipicolinate synthase: BW247_13065.
(4) (2S,4S)-4-Hydroxy-2,3,4,5-tetrahydrodipicolinate => 2,3,4,5-Tetrahydrodipicolinate. 2,3,4,5-Tetrahydrodipicolinate + NAD+ + H2O <=> (2S,4S)-4-Hydroxy-2,3,4,5-tetrahydrodipicolinate + NADH + H+ (R04198, EC 1.17.1.8). Catalysed by 4-hydroxy-tetrahydrodipicolinate reductase: BW247_03285. Alternatively: 2,3,4,5-Tetrahydrodipicolinate + NADP+ + H2O <=> (2S,4S)-4-Hydroxy-2,3,4,5-tetrahydrodipicolinate + NADPH + H+ (R04199, EC 1.17.1.8). Catalysed by 4-hydroxy-tetrahydrodipicolinate reductase: BW247_03285.
(5) 2,3,4,5-Tetrahydrodipicolinate => N-Succinyl-2-L-amino-6-oxoheptanedioate. Succinyl-CoA + 2,3,4,5-Tetrahydrodipicolinate + H2O <=> CoA + N-Succinyl-2-L-amino-6-oxoheptanedioate (R04365, EC 2.3.1.117). Catalysed by 2,3,4,5-tetrahydropyridine-2,6-dicarboxylate N-succinyltransferase: BW247_09175.
(6) N-Succinyl-2-L-amino-6-oxoheptanedioate <=> N-Succinyl-LL-2,6-diaminoheptanedioate. N-Succinyl-LL-2,6-diaminoheptanedioate + 2-Oxoglutarate <=> N-Succinyl-2-L-amino-6-oxoheptanedioate + L-Glutamate (R04475, EC 2.6.1.17). Catalysed by acetylornithine/N-succinyldiaminopimelate aminotransferase: BW247_03480; N-succinyldiaminopimelate aminotransferase: BW247_09170.
(7) N-Succinyl-LL-2,6-diaminoheptanedioate => LL-2,6-Diaminoheptanedioate. N-Succinyl-LL-2,6-diaminoheptanedioate + H2O <=> Succinate + LL-2,6-Diaminoheptanedioate (R02734, EC 3.5.1.18). Catalysed by succinyl-diaminopimelate desuccinylase: BW247_09190.
(8) LL-2,6-Diaminoheptanedioate <=> meso-2,6-Diaminoheptanedioate (R02735, EC 5.1.1.7). Catalysed by diaminopimelate epimerase: BW247_01470.
(9) meso-2,6-Diaminoheptanedioate => L-Lysine. meso-2,6-Diaminoheptanedioate <=> L-Lysine + CO2 (R00451, EC 4.1.1.20). Catalysed by diaminopimelate decarboxylase: BW247_01460.

## Further reactions
* meso-2,6-Diaminoheptanedioate => UDP-N-acetylmuramoyl-L-alanyl-gamma-D-glutamyl-meso-2,6-diaminopimelate. ATP + UDP-N-acetylmuramoyl-L-alanyl-D-glutamate + meso-2,6-Diaminoheptanedioate <=> ADP + Orthophosphate + UDP-N-acetylmuramoyl-L-alanyl-gamma-D-glutamyl-meso-2,6-diaminopimelate (R02788, EC 6.3.2.13). Catalysed by UDP-N-acetylmuramoyl-L-alanyl-D-glutamate--2,6-diaminopimelate ligase: BW247_00835, BW247_02695.
* UDP-N-acetylmuramoyl-L-alanyl-gamma-D-glutamyl-meso-2,6-diaminopimelate => UDP-N-acetylmuramoyl-L-alanyl-D-glutamyl-6-carboxy-L-lysyl-D-alanyl-D-alanine. ATP + UDP-N-acetylmuramoyl-L-alanyl-gamma-D-glutamyl-meso-2,6-diaminopimelate + D-Alanyl-D-alanine <=> ADP + Orthophosphate + UDP-N-acetylmuramoyl-L-alanyl-D-glutamyl-6-carboxy-L-lysyl-D-alanyl-D-alanine (R04617, EC 6.3.2.10). Catalysed by UDP-N-acetylmuramoyl-tripeptide--D-alanyl-D-alanine ligase: BW247_02700.
* L-Homoserine <=> L-Aspartate 4-semialdehyde. L-Homoserine + NAD+ <=> L-Aspartate 4-semialdehyde + NADH + H+ (R01773, EC 1.1.1.3). Catalysed by homoserine dehydrogenase: BW247_10340.
* L-Homoserine <=> L-Aspartate 4-semialdehyde. L-Homoserine + NADP+ <=> L-Aspartate 4-semialdehyde + NADPH + H+ (R01775, EC 1.1.1.3). Catalysed by homoserine dehydrogenase: BW247_10340.

Name of this pathway: Lysine biosynthesis - Acidihalobacter ferrooxydans
KEGG pathway afy00300
Class: Metabolism > Amino acid metabolism

## Modules complete in this genome
* Lysine biosynthesis, succinyl-DAP pathway, aspartate => lysine (M00016)
